L-proline biosynthesis in Echinococcus granulosus

Class: Amino-acid biosynthesis. Proteins placed by automatic annotation (unreviewed entries).

Sub-pathway: L-glutamate 5-semialdehyde from L-ornithine
Step 1 of 1: ornithine aminotransferase (EC 2.6.1.13). Genes: EGR_02924 (U6J0N8)
  a 2-oxocarboxylate + L-ornithine = L-glutamate 5-semialdehyde + an L-alpha-amino acid [RHEA:13877]

Sub-pathway: L-proline from L-glutamate 5-semialdehyde
Step 1 of 1: pyrroline-5-carboxylate reductase (EC 1.5.1.2). Genes: EGR_01855 (W6V9N0)
  L-proline + NADP(+) = (S)-1-pyrroline-5-carboxylate + NADPH + 2 H(+) [RHEA:14109]
  L-proline + NAD(+) = (S)-1-pyrroline-5-carboxylate + NADH + 2 H(+) [RHEA:14105]
